GMP biosynthesis in Zymomonas mobilis subsp. mobilis ATCC 10988

Class: Purine metabolism. Proteins placed by automatic annotation (unreviewed entries).

Sub-pathway: GMP from XMP (L-Gln route)
Step 1 of 1: GMP synthase (glutamine-hydrolyzing) (EC 6.3.5.2). Genes: guaA (Zmob_0076, A0A0H3FZE2)
  XMP + L-glutamine + ATP + H2O = GMP + L-glutamate + AMP + diphosphate + 2 H(+) [RHEA:11680]
